L-proline biosynthesis in Streptomyces noursei

Class: Amino-acid biosynthesis. Proteins placed by automatic annotation (unreviewed entries).

Sub-pathway: L-glutamate 5-semialdehyde from L-glutamate
Step 1 of 2: glutamate 5-kinase (EC 2.7.2.11). Genes: proB (AOB60_17590, A0A2N8PQI5)
  L-glutamate + ATP = L-glutamyl 5-phosphate + ADP [RHEA:14877]
Step 2 of 2: glutamate-5-semialdehyde dehydrogenase (EC 1.2.1.41). Genes: proA (AOB60_17580, A0A2N8PMS4)
  L-glutamate 5-semialdehyde + phosphate + NADP(+) = L-glutamyl 5-phosphate + NADPH + H(+) [RHEA:19541]

Sub-pathway: L-proline from L-glutamate 5-semialdehyde
Step 1 of 1: pyrroline-5-carboxylate reductase (EC 1.5.1.2). Genes: proC (AOB60_38745, A0A2N8P509)
  L-proline + NADP(+) = (S)-1-pyrroline-5-carboxylate + NADPH + 2 H(+) [RHEA:14109]
  L-proline + NAD(+) = (S)-1-pyrroline-5-carboxylate + NADH + 2 H(+) [RHEA:14105]

Not placed at a step:
Other members. Genes: rocD (AOB60_39975, A0A2N8P5J2), rocD (AOB60_36115, A0A2N8PE63)
